Peptidyl-diphthamide biosynthesis in Methanoculleus bourgensis MS2

Class: Protein modification. Proteins placed by automatic annotation (unreviewed entries).

Member: diphthine synthase (EC 2.1.1.98). Genes: dphB (BN140_0607, I7KY65)
  2-[(3S)-amino-3-carboxypropyl]-L-histidyl-[translation elongation factor 2] + 3 S-adenosyl-L-methionine = diphthine-[translation elongation factor 2] + 3 S-adenosyl-L-homocysteine + 3 H(+) [RHEA:36415]
Member: 2-(3-amino-3-carboxypropyl)histidine synthase (EC 2.5.1.108). Genes: dph2 (BN140_0543, I7KBK5)
  L-histidyl-[translation elongation factor 2] + S-adenosyl-L-methionine = 2-[(3S)-amino-3-carboxypropyl]-L-histidyl-[translation elongation factor 2] + S-methyl-5'-thioadenosine + H(+) [RHEA:36783]
